23S rRNA modification in TM7 phylum oral taxon 952 TM7x

Genome GCA_005697395.1 (Other_Bacteria); 2 of 12 orthologous groups present.

- RlmH, 23S rRNA pseudoU1915 N3-methylase RlmH (COG1576; EC 2.1.1.177): FBF38_00115 (QCT41201.1, 150 aa)
- RluA, 23S rRNA- or tRNA-specific pseudouridine synthase RluA (COG0564; EC 5.4.99.28;EC 5.4.99.29): FBF38_01750 (QCT41496.1, 381 aa)
Not found in this genome: RlmE (COG0293), RlmF (COG3129), RlmJ (COG2961), RlmK (COG1092), RlmL (COG0116), RlmM (COG2933), RlmN (COG0820), RlhA (COG0826), MrnC (COG1939), YhaM (COG3481)
